Acetyl-CoA biosynthesis in Terrabacter aerolatus

Class: Metabolic intermediate biosynthesis. Proteins placed by automatic annotation (unreviewed entries).

Sub-pathway: acetyl-CoA from acetate
Step 1 of 2: acetate kinase (EC 2.7.2.1). Genes: ackA (TAE01_29690, A0A512D3W2)
  acetate + ATP = acetyl phosphate + ADP [RHEA:11352]
Step 2 of 2: phosphate acetyltransferase (EC 2.3.1.8). Genes: TAE01_29680 (A0A512D3W7)
  acetyl-CoA + phosphate = acetyl phosphate + CoA [RHEA:19521]
